Glyoxylate cycle in Sphingomonas abaci

Class: Carbohydrate metabolism. Proteins placed by automatic annotation (unreviewed entries).

Sub-pathway: (S)-malate from isocitrate
Step 2 of 2: malate synthase (EC 2.3.3.9). Genes: glcB (GGQ96_002761, A0A7W7EYD6), glcB (GGQ96_004229, A0A7W7EZT4)
  glyoxylate + acetyl-CoA + H2O = (S)-malate + CoA + H(+) [RHEA:18181]
